Organism: Homo sapiens

Predicted complexes listed under this subunit:
1. [this subunit], CDH8, CDH11 [hu.MAP2]

Subunit: ARVCF